5-phospho-alpha-D-ribose 1-diphosphate biosynthesis in Pseudooceanicola nitratireducens

Class: Metabolic intermediate biosynthesis. Proteins placed by automatic annotation (unreviewed entries).

Sub-pathway: 5-phospho-alpha-D-ribose 1-diphosphate from D-ribose 5-phosphate (route I)
Step 1 of 1: ribose-phosphate diphosphokinase (EC 2.7.6.1). Genes: prs (SAMN05421762_1087, A0A1I1JL33)
  D-ribose 5-phosphate + ATP = 5-phospho-alpha-D-ribose 1-diphosphate + AMP + H(+) [RHEA:15609]

Sub-pathway: 5-phospho-alpha-D-ribose 1-diphosphate from D-ribose 5-phosphate (route II)
Step 3 of 3: ribose 1,5-bisphosphate phosphokinase (EC 2.7.4.23). Genes: phnN (SAMN05421762_1594, A0A1I1KQS5)
  alpha-D-ribose 1,5-bisphosphate + ATP = 5-phospho-alpha-D-ribose 1-diphosphate + ADP [RHEA:20109]

Not placed at a step:
Member: phosphopentomutase (EC 5.4.2.7). Genes: deoB (SAMN05421762_1420, A0A1I1KLL9)
  2-deoxy-alpha-D-ribose 1-phosphate = 2-deoxy-D-ribose 5-phosphate [RHEA:27658]
  alpha-D-ribose 1-phosphate = D-ribose 5-phosphate [RHEA:18793]
